Organism: Salegentibacter holothuriorum. Proteins placed by automatic annotation (unreviewed entries).

Sub-pathway: (S)-malate from fumarate
Step 1 of 1: fumarate hydratase (EC 4.2.1.2). Genes: fumC (SAMN05660776_0283, A0A1T5A7U1)
  (S)-malate = fumarate + H2O [RHEA:12460]

Sub-pathway: isocitrate from oxaloacetate
Step 1 of 2: citrate synthase (unknown stereospecificity) (EC 2.3.3.16); citrate (Si)-synthase (EC 2.3.3.1). Genes: SAMN05660776_3022 (A0A1T5E4M0)
  oxaloacetate + acetyl-CoA + H2O = citrate + CoA + H(+) [RHEA:16845]
Step 2 of 2: aconitate hydratase (EC 4.2.1.3). Genes: SAMN05660776_2251 (A0A1T5CUU2)
  citrate = D-threo-isocitrate [RHEA:10336]

Sub-pathway: succinate from succinyl-CoA (ligase route)
Step 1 of 1: succinate--CoA ligase (ADP-forming) (EC 6.2.1.5); succinate--CoA ligase (GDP-forming) (EC 6.2.1.4). Genes: sucD (SAMN05660776_0319, A0A1T5A9Z7), sucC (SAMN05660776_1004, A0A1T5B0C6)
  succinate + ATP + CoA = succinyl-CoA + ADP + phosphate [RHEA:17661]
  GTP + succinate + CoA = succinyl-CoA + GDP + phosphate [RHEA:22120]

Pathway: tricarboxylic acid cycle (carbohydrate metabolism) in Salegentibacter holothuriorum.
